L-histidine biosynthesis in Sphaerospermopsis reniformis

Class: Amino-acid biosynthesis. Proteins placed by automatic annotation (unreviewed entries).

Sub-pathway: L-histidine from 5-phospho-alpha-D-ribose 1-diphosphate
Step 1 of 9: ATP phosphoribosyltransferase (EC 2.4.2.17). Genes: hisG (SR1949_01250, A0A479ZU90)
  1-(5-phospho-beta-D-ribosyl)-ATP + diphosphate = 5-phospho-alpha-D-ribose 1-diphosphate + ATP [RHEA:18473]
Step 3 of 9: phosphoribosyl-AMP cyclohydrolase (EC 3.5.4.19); phosphoribosyl-ATP diphosphatase (EC 3.6.1.31). Genes: hisI (SR1949_21090, A0A479ZXS0), hisI (SR1949_35810, A0A480A3S1)
  1-(5-phospho-beta-D-ribosyl)-5'-AMP + H2O = 1-(5-phospho-beta-D-ribosyl)-5-[(5-phospho-beta-D-ribosylamino)methylideneamino]imidazole-4-carboxamide [RHEA:20049]
  1-(5-phospho-beta-D-ribosyl)-ATP + H2O = 1-(5-phospho-beta-D-ribosyl)-5'-AMP + diphosphate + H(+) [RHEA:22828]
Step 4 of 9: 1-(5-phosphoribosyl)-5-[(5-phosphoribosylamino)methylideneamino]imidazole-4-carboxamide isomerase (EC 5.3.1.16). Genes: hisA (SR1949_07100, A0A479ZVR9)
  1-(5-phospho-beta-D-ribosyl)-5-[(5-phospho-beta-D-ribosylamino)methylideneamino]imidazole-4-carboxamide = 5-[(5-phospho-1-deoxy-D-ribulos-1-ylimino)methylamino]-1-(5-phospho-beta-D-ribosyl)imidazole-4-carboxamide [RHEA:15469]
Step 5 of 9: imidazole glycerol-phosphate synthase (EC 4.3.2.10). Genes: hisF (SR1949_10150, A0A479ZTR8)
  5-[(5-phospho-1-deoxy-D-ribulos-1-ylimino)methylamino]-1-(5-phospho-beta-D-ribosyl)imidazole-4-carboxamide + L-glutamine = D-erythro-1-(imidazol-4-yl)glycerol 3-phosphate + 5-amino-1-(5-phospho-beta-D-ribosyl)imidazole-4-carboxamide + L-glutamate + H(+) [RHEA:24793]
Step 5 of 9: imidazole glycerol-phosphate synthase (EC 4.3.2.10); glutaminase (EC 3.5.1.2). Genes: hisH (SR1949_49610, A0A480A9M2)
  5-[(5-phospho-1-deoxy-D-ribulos-1-ylimino)methylamino]-1-(5-phospho-beta-D-ribosyl)imidazole-4-carboxamide + L-glutamine = D-erythro-1-(imidazol-4-yl)glycerol 3-phosphate + 5-amino-1-(5-phospho-beta-D-ribosyl)imidazole-4-carboxamide + L-glutamate + H(+) [RHEA:24793]
  L-glutamine + H2O = L-glutamate + NH4(+) [RHEA:15889]
Step 6 of 9: imidazoleglycerol-phosphate dehydratase (EC 4.2.1.19). Genes: hisB (SR1949_32720, A0A480A3R9)
  D-erythro-1-(imidazol-4-yl)glycerol 3-phosphate = 3-(imidazol-4-yl)-2-oxopropyl phosphate + H2O [RHEA:11040]
Step 7 of 9: histidinol-phosphate transaminase (EC 2.6.1.9). Genes: hisC (SR1949_05950, A0A479ZS17)
  L-histidinol phosphate + 2-oxoglutarate = 3-(imidazol-4-yl)-2-oxopropyl phosphate + L-glutamate [RHEA:23744]
Step 9 of 9: histidinol dehydrogenase (EC 1.1.1.23). Genes: hisD (SR1949_04890, A0A479ZSB1)
  L-histidinol + 2 NAD(+) + H2O = L-histidine + 2 NADH + 3 H(+) [RHEA:20641]

Not placed at a step:
Other members. Genes: hisZ (SR1949_17230, A0A479ZZC0)
